Cytoskeleton organisation > endoplasmic reticulum-cytoskeleton-plasma membrane interface > actin-binding protein (NET3)
Punica granatum, MapMan bin assignment (PLAZA 5.0)

Identifier: 20.7.2
Parent bin: Cytoskeleton organisation > endoplasmic reticulum-cytoskeleton-plasma membrane interface

Genes assigned to this bin (1):
- PGR044G0675
